Organism: Medicago truncatula
Source: MapMan bin assignment (PLAZA 5.0)

Genes assigned to this bin (1):
- Medtr3g116250

MapMan bin: Multi-process regulation > phosphatidylinositol and inositol phosphate system > biosynthesis > phosphatidylinositol kinase activities > phosphatidylinositol 4-kinase activities > phosphatidylinositol 4-kinase (PI4K-alpha)
Identifier: 27.5.1.4.2.1
Parent bin: Multi-process regulation > phosphatidylinositol and inositol phosphate system > biosynthesis > phosphatidylinositol kinase activities > phosphatidylinositol 4-kinase activities
